# RNA polymerase - Fragaria vesca (woodland strawberry)
KEGG pathway fve03020
Organism: Fragaria vesca (woodland strawberry) (Eukaryotes > Plants > Eudicots > Rose family)
Derived from the reference map by orthology, which does not show that the pathway is active here.
Class: Genetic Information Processing > Transcription

## Genes
rpoB (10251497): RNA polymerase beta subunit [K03043; EC 2.7.7.6]
rpoC2 (10251495): RNA polymerase beta subunit [K03046; EC 2.7.7.6]
rpoC1 (10251496): RNA polymerase beta subunit [K03046; EC 2.7.7.6]
rpoA (10251553): RNA polymerase alpha subunit [K03040; EC 2.7.7.6]
101295402: DNA-directed RNA polymerase II subunit RPB2 [K03010; EC 2.7.7.6]
101311314: DNA-directed RNA polymerase II subunit 1 [K03006; EC 2.7.7.6]
101291382: DNA-directed RNA polymerase II subunit 1 [K03006; EC 2.7.7.6]
101309176: DNA-directed RNA polymerases II, IV and V subunit 3 [K03011]
101305416: DNA-directed RNA polymerases II, IV and V subunit 11 [K03008]
101312195: DNA-directed RNA polymerase II subunit 4 [K03012]
101305540: DNA-directed RNA polymerases IV and V subunit 4 [K03012]
101292518: DNA-directed RNA polymerase II subunit RPB7 [K03015]
101311742: DNA-directed RNA polymerases II, IV and V subunit 9A [K03017]
101302123: DNA-directed RNA polymerase III subunit RPC2 [K03021; EC 2.7.7.6]
101314163: DNA-directed RNA polymerase III subunit rpc1 [K03018; EC 2.7.7.6]
101294774: DNA-directed RNA polymerases I and III subunit RPAC2-like [K03020]
101300387: DNA-directed RNA polymerases I and III subunit RPAC2-like [K03020]
101292588: DNA-directed RNA polymerases I and III subunit RPAC1 [K03027]
101292261: DNA-directed RNA polymerase III subunit RPC3 [K03023]
101290984: DNA-directed RNA polymerase III subunit RPC4-like [K03026]
101300483: DNA-directed RNA polymerase III subunit rpc4 [K03026]
101300917: DNA-directed RNA polymerase III subunit RPC5 [K14721]
101301024: DNA-directed RNA polymerase III subunit rpc6 [K03025]
101293360: glutamic acid-rich protein [K03024]
101296515: DNA-directed RNA polymerase III subunit RPC8 [K03022]
101304802: DNA-directed RNA polymerase III subunit RPC10 [K03019]
101299706: DNA-directed RNA polymerase I subunit RPA2-like [K03002; EC 2.7.7.6]
101294852: probable DNA-directed RNA polymerase I subunit RPA2 [K03002; EC 2.7.7.6]
101309408: DNA-directed RNA polymerase I subunit rpa1 [K02999; EC 2.7.7.6]
101294308: DNA-directed RNA polymerase I subunit RPA1-like [K02999; EC 2.7.7.6]
101298316: DNA-directed RNA polymerase I subunit RPA1-like [K02999; EC 2.7.7.6]
101302492: DNA-directed RNA polymerase I subunit RPA12-like [K03000]
101309020: DNA-directed RNA polymerase I subunit rpa49-like [K03005]
101306367: DNA-directed RNA polymerase I subunit rpa49-like [K03005]
101303149: DNA-directed RNA polymerase I subunit rpa49-like [K03005]
101312481: DNA-directed RNA polymerase V subunit 5C [K03013]
101294279: DNA-directed RNA polymerase V subunit 5A-like [K03013]
101310713: DNA-directed RNA polymerases II and IV subunit 5A-like [K03013]
101301242: DNA-directed RNA polymerases II and IV subunit 5A-like [K03013]
101302414: DNA-directed RNA polymerases II and V subunit 6B-like [K03014]
101314988: DNA-directed RNA polymerases II and V subunit 8A-like [K03016]
101300927: DNA-directed RNA polymerases II and V subunit 8A-like [K03016]
101307391: DNA-directed RNA polymerases I, II, and III subunit RPABC5 [K03007]
101311090: DNA-directed RNA polymerase IV subunit 1 [K16250; EC 2.7.7.6]
101298468: DNA-directed RNA polymerase V subunit 1 [K16251; EC 2.7.7.6]
101312289: DNA-directed RNA polymerases IV and V subunit 2-like [K16252; EC 2.7.7.6]
101291678: DNA-directed RNA polymerase V subunit 7-like [K16253]
101299126: DNA-directed RNA polymerase V subunit 7-like [K16253]
101299616: DNA-directed RNA polymerase subunit 7-like protein [K16253]
101308368: DNA-directed RNA polymerase V subunit 7-like [K16253]
